(R)-pantothenate biosynthesis in Flavobacterium segetis

Class: Cofactor biosynthesis. Proteins placed by automatic annotation (unreviewed entries).

Sub-pathway: (R)-pantoate from 3-methyl-2-oxobutanoate
Step 1 of 2: 3-methyl-2-oxobutanoate hydroxymethyltransferase (EC 2.1.2.11). Genes: panB (SAMN05444396_10962, A0A1M5J423)
  (6R)-5,10-methylene-5,6,7,8-tetrahydrofolate + 3-methyl-2-oxobutanoate + H2O = 2-dehydropantoate + (6S)-5,6,7,8-tetrahydrofolate [RHEA:11824]
Step 2 of 2: 2-dehydropantoate 2-reductase (EC 1.1.1.169). Genes: SAMN05444396_11154 (A0A1M5JJZ8)
  (R)-pantoate + NADP(+) = 2-dehydropantoate + NADPH + H(+) [RHEA:16233]

Sub-pathway: beta-alanine from L-aspartate
Step 1 of 1: aspartate 1-decarboxylase (EC 4.1.1.11). Genes: panD (SAMN05444396_102385, A0A1M5FI23)
  L-aspartate + H(+) = beta-alanine + CO2 [RHEA:19497]

Sub-pathway: (R)-pantothenate from (R)-pantoate and beta-alanine
Step 1 of 1: pantoate--beta-alanine ligase (AMP-forming) (EC 6.3.2.1). Genes: panC (SAMN05444396_102384, A0A1M5FH00)
  (R)-pantoate + beta-alanine + ATP = (R)-pantothenate + AMP + diphosphate + H(+) [RHEA:10912]
